Protein homeostasis > proteolysis > cysteine-type peptidase activities > C1-class protease (Papain)
Eucalyptus grandis, MapMan bin assignment (PLAZA 5.0)

Identifier: 19.4.1.1
Parent bin: Protein homeostasis > proteolysis > cysteine-type peptidase activities

Genes assigned to this bin (73):
- LOC104434822 (senescence-specific cysteine protease SAG39)
- Eucgr.C00812
- Eucgr.E02722
- LOC104439005 (pro-cathepsin H-like)
- LOC104444818 (zingipain-2)
- LOC104440905 (senescence-specific cysteine protease SAG12)
- LOC104436411 (thiol protease aleurain)
- LOC104440910 (senescence-specific cysteine protease SAG12)
- LOC104418532 (cysteine proteinase COT44)
- LOC104434827 (senescence-specific cysteine protease SAG39)
- LOC108959571 (actinidain-like)
- LOC104440903 (zingipain-2)
- LOC104442620 (zingipain-2)
- LOC104457358 (cysteine proteinase COT44)
- LOC104450337 (cysteine protease XCP2)
- LOC104434826 (senescence-specific cysteine protease SAG39)
- Eucgr.C00809
- LOC104446869 (ervatamin-B)
- LOC104457093 (vignain)
- Eucgr.E02715
- Eucgr.E02263
- LOC104418867 (cysteine protease RD19A)
- Eucgr.E02720
- LOC104428999 (ervatamin-B)
- LOC104423542 (probable cysteine protease RD19D)
- LOC104440908 (senescence-specific cysteine protease SAG12)
- Eucgr.C00810
- Eucgr.L02727
- LOC104434821 (senescence-specific cysteine protease SAG39)
- LOC104440904 (senescence-specific cysteine protease SAG12)
- Eucgr.L00918
- LOC104440907 (senescence-specific cysteine protease SAG12)
- Eucgr.L00921
- Eucgr.D00495
- LOC104447265 (zingipain-2)
- LOC104427273 (senescence-specific cysteine protease SAG39)
- Eucgr.D00501
- LOC104448980 (low-temperature-induced cysteine proteinase)
- LOC104418520 (cysteine proteinase COT44)
- LOC104424990 (senescence-specific cysteine protease SAG39)
- LOC104428994 (zingipain-2)
- LOC104446916 (ananain)
- LOC104453361 (probable cysteine protease RD19B)
- LOC104448798 (cysteine protease RD19A)
- LOC104440909 (senescence-specific cysteine protease SAG12)
- LOC104442614 (senescence-specific cysteine protease SAG12)
- LOC104442611 (senescence-specific cysteine protease SAG12)
- LOC104446992 (zingipain-2)
- LOC104442616 (senescence-specific cysteine protease SAG12)
- LOC104436414 (thiol protease aleurain)
- LOC104447282 (zingipain-2)
- LOC104451138 (cysteine proteinase RD21A)
- LOC104427272 (senescence-specific cysteine protease SAG39)
- LOC104447866 (low-temperature-induced cysteine proteinase)
- LOC104436415 (thiol protease aleurain)
- LOC104449302 (low-temperature-induced cysteine proteinase)
- LOC104446993 (zingipain-2)
- Eucgr.E03413
- LOC104442618 (ervatamin-B)
- Eucgr.E02726
- LOC104447276 (zingipain-2)
- LOC104428995 (ervatamin-B)
- LOC104446921 (zingipain-2)
- Eucgr.E02723
- LOC104446930 (zingipain-1)
- Eucgr.F02043
- LOC104426207 (vignain)
- LOC104434154 (cathepsin B-like protease 2)
- LOC104442619 (zingipain-2)
- LOC104442613 (senescence-specific cysteine protease SAG12)
- LOC104440913 (senescence-specific cysteine protease SAG39)
- LOC104434820 (senescence-specific cysteine protease SAG39)
- Eucgr.E02718
